Organism: Actinomadura rudentiformis. Proteins placed by automatic annotation (unreviewed entries).

Sub-pathway: xanthine from guanine
Step 1 of 1: guanine deaminase (EC 3.5.4.3). Genes: guaD (F8566_05005, A0A6H9YWF7)
  guanine + H2O + H(+) = xanthine + NH4(+) [RHEA:14665]

Pathway: guanine degradation (purine metabolism) in Actinomadura rudentiformis.
